Biotin metabolism in Adlercreutzia hattorii
Subsystem of 2707299.3 (emmamglass/ProbioticsAndWomensHealth), a genome-scale metabolic model of Adlercreutzia hattorii. It holds 3 reactions and 3 genes.
The model file names no subsystems; reactions are grouped by the subsystem or pathway that their identifiers have in BiGG, VMH, KEGG or MetaCyc, so a group may be only a fragment of its pathway.
Gene identifiers with a prefix, such as sgl:SG1466, appear to be sequence matches in KEGG and can belong to other species.

reaction | equation | compartment | EC | gene rule | PMID
rxn27785_c: 7,8-Diaminononanoate:carbon-dioxide cyclo-ligase | 7-8-Diaminononanoate + ATP + CO2 -> Dethiobiotin + ADP + Phosphate + 3 H+ | cytosol | 6.3.3.3 | sgl:SG1466 | -
rxn00792_c: Biotin:CoA ligase (AMP-forming) | BIOT + ATP -> Biotinyl-5-AMP + PPi | cytosol | 6.2.1.11, 6.3.4.10, 6.3.4.11 | wci:WS105_0555 or aeq:AEQU_1626 | -
rxn06864_c: Biotinyl-5'-AMP:apo-[carboxylase] ligase (AMP-forming) | Apo-[carboxylase] + Biotinyl-5-AMP <-> AMP + 2 H+ + Holo-[carboxylase] | cytosol | 6.3.4.10, 6.3.4.11, 6.3.4.15 | wci:WS105_0555 or aeq:AEQU_1626 | -